# Tryptophan metabolism - Aeromonas sp. 2692-1
KEGG pathway aej00380
Organism: Aeromonas sp. 2692-1 (Prokaryotes > Bacteria > other Gammaproteobacteria > Aeromonas)
Projected from a reference pathway through KEGG orthologs, so not all of it need apply to this organism.
Class: Metabolism > Amino acid metabolism

## Reactions
- L-Tryptophan => Indole. L-Tryptophan + H2O <=> Indole + Pyruvate + Ammonia (R00673, EC 4.1.99.1). Catalysed by tryptophanase: E5E97_15060.
- 3-Hydroxyanthranilate => Cinnavalininate. 2 3-Hydroxyanthranilate + 4 Oxygen <=> Cinnavalininate + 2 Superoxide + 2 Hydrogen peroxide + 2 H+ (R02670, EC 1.11.1.6). Catalysed by catalase: E5E97_02730.
- (Indol-3-yl)acetamide => Indole-3-acetate. (Indol-3-yl)acetamide + H2O <=> Indole-3-acetate + Ammonia (R03096, EC 3.5.1.4). Catalysed by amidase: E5E97_08240.
- 2-Oxoadipate => Glutaryl-CoA. 2-Oxoadipate + CoA + NAD+ <=> Glutaryl-CoA + CO2 + NADH + H+ (R01933, EC 1.2.1.-). Catalysed by dihydrolipoyl dehydrogenase: lpdA (E5E97_02045); 2-oxoglutarate dehydrogenase E2 component (dihydrolipoamide succinyltransferase): odhB (E5E97_14875).
- Glutaryl-CoA => Crotonoyl-CoA. Glutaryl-CoA + Electron-transferring flavoprotein <=> Crotonoyl-CoA + Reduced electron-transferring flavoprotein + CO2 (R02488, EC 1.3.8.6). Catalysed by glutaryl-CoA dehydrogenase: E5E97_10875.
- Crotonoyl-CoA => (S)-3-Hydroxybutanoyl-CoA. (S)-3-Hydroxybutanoyl-CoA <=> Crotonoyl-CoA + H2O (R03026, EC 4.2.1.17). Catalysed by 3-hydroxyacyl-CoA dehydrogenase / enoyl-CoA hydratase / 3-hydroxybutyryl-CoA epimerase: fadJ (E5E97_16875); 3-hydroxyacyl-CoA dehydrogenase / enoyl-CoA hydratase / 3-hydroxybutyryl-CoA epimerase / enoyl-CoA isomerase: fadB (E5E97_04885).
- (S)-3-Hydroxybutanoyl-CoA => Acetoacetyl-CoA. (S)-3-Hydroxybutanoyl-CoA + NAD+ <=> Acetoacetyl-CoA + NADH + H+ (R01975, EC 1.1.1.35). Catalysed by 3-hydroxyacyl-CoA dehydrogenase / enoyl-CoA hydratase / 3-hydroxybutyryl-CoA epimerase: fadJ; 3-hydroxyacyl-CoA dehydrogenase / enoyl-CoA hydratase / 3-hydroxybutyryl-CoA epimerase / enoyl-CoA isomerase: fadB.
- Acetoacetyl-CoA => Acetyl-CoA. 2 Acetyl-CoA <=> CoA + Acetoacetyl-CoA (R00238, EC 2.3.1.9). Catalysed by acetyl-CoA C-acetyltransferase: E5E97_16940.

## Compounds on the reference map, across all species
Acetyl-CoA; L-Tryptophan; Anthranilate; 2-Oxoadipate; L-Kynurenine; Indolepyruvate; Acetoacetyl-CoA; Tryptamine; Indole; Glutaryl-CoA; 3-Hydroxyanthranilate; Indole-3-acetaldehyde; 5-Hydroxy-L-tryptophan; Serotonin; Crotonoyl-CoA; Indole-3-acetate; Indole-3-ethanol; N-Acetylserotonin; 7,8-Dihydroxykynurenate; (S)-3-Hydroxybutanoyl-CoA; 7,8-Dihydro-7,8-dihydroxykynurenate; 4-(2-Aminophenyl)-2,4-dioxobutanoate; Melatonin; 4-Hydroxy-2-quinolinecarboxylic acid; 2-Aminophenol; 2-Aminophenoxazin-3-one; N-Acetylisatin; 2-Aminomuconate; N-Acetylindoxyl; Xanthurenic acid; (Indol-3-yl)acetamide; L-Formylkynurenine; 2,3-Dihydroxyindole; Indole-3-acetaldehyde oxime; 3-Indoleacetonitrile; 3-Hydroxy-L-kynurenine; (Indol-3-yl)glycolaldehyde; gamma-Oxalocrotonate; 2-Formylaminobenzaldehyde; Quinolinate; 2-Aminomuconate semialdehyde; 2-Amino-3-carboxymuconate semialdehyde; 5-Hydroxyindoleacetaldehyde; 5-Hydroxyindoleacetate; 3-Hydroxykynurenamine; 4,8-Dihydroxyquinoline; 5-Hydroxykynurenamine; 4,6-Dihydroxyquinoline; Cinnavalininate; 5-(3'-Carboxy-3'-oxopropenyl)-4,6-dihydroxypicolinate; Formyl-N-acetyl-5-methoxykynurenamine; 6-Hydroxymelatonin; 3-Methylindolepyruvate; 4-(2-Amino-3-hydroxyphenyl)-2,4-dioxobutanoate; 5-Hydroxyindolepyruvate; Formyl-5-hydroxykynurenamine; 5-Hydroxy-N-formylkynurenine; 5-Hydroxykynurenine; 4-(2-Amino-5-hydroxyphenyl)-2,4-dioxobutanoate; Formylanthranilate; 5-(2'-Formylethyl)-4,6-dihydroxypicolinate; 5-(2'-Carboxyethyl)-4,6-dihydroxypicolinate; 5-(3'-Carboxy-3'-oxopropyl)-4,6-dihydroxypicolinate; Indoxyl; 5-Methoxytryptamine; 5-Methoxyindoleacetate; 6-Hydroxykynurenate; 8-Methoxykynurenate; 3-Methoxyanthranilate; 5-Hydroxyindoleacetylglycine; 3-Methyldioxyindole; 2-Formaminobenzoylacetate; Glucobrassicin; N-Methylserotonin; N-Methyltryptamine; Skatole; Picolinic acid; Indolylmethylthiohydroximate; Indolylmethyl-desulfoglucosinolate; S-(Indolylmethylthiohydroximoyl)-L-cysteine; N-Hydroxyl-tryptamine; (R)-(Indol-3-yl)lactate; 2-Oxoindole-3-acetate

## Related pathways
- Glycolysis / Gluconeogenesis; Benzoate degradation; Phenylalanine, tyrosine and tryptophan biosynthesis; Aminobenzoate degradation; Nicotinate and nicotinamide metabolism
